A KEGG organism pathway
Organism: Sardina pilchardus (sardine) (Eukaryotes > Animals > Fishes > other Teleostei)
Derived from the reference map by orthology, which does not show that the pathway is active here.

## Reactions
- 3-Methyl-2-oxobutanoic acid => L-Valine. L-Valine + 2-Oxoglutarate <=> 3-Methyl-2-oxobutanoic acid + L-Glutamate (R01214, EC 2.6.1.42). Catalysed by branched-chain amino acid aminotransferase: bcat1 (134062208), bcat2 (134076604).
- (S)-3-Methyl-2-oxopentanoic acid => L-Isoleucine. L-Isoleucine + 2-Oxoglutarate <=> (S)-3-Methyl-2-oxopentanoic acid + L-Glutamate (R02199, EC 2.6.1.42). Catalysed by branched-chain amino acid aminotransferase: bcat1, bcat2.
- L-Threonine => 2-Oxobutanoate. L-Threonine <=> 2-Oxobutanoate + Ammonia (R00996, EC 4.3.1.19). Catalysed by L-serine/L-threonine ammonia-lyase: 134059963, sdsl (134067426).
- L-Leucine <=> 4-Methyl-2-oxopentanoate. L-Leucine + 2-Oxoglutarate <=> 4-Methyl-2-oxopentanoate + L-Glutamate (R01090, EC 2.6.1.42). Catalysed by branched-chain amino acid aminotransferase: bcat1, bcat2.

This pathway is Valine, leucine and isoleucine biosynthesis - Sardina pilchardus (sardine).
KEGG pathway spil00290
Class: Metabolism > Amino acid metabolism
